Organism: Lotus japonicus
Source: MapMan bin assignment (MapMan store resource 543)

Component DDR (6):
lotjagi1g1v0186700, lotjagi4g1v0244200, lotjagi1g1v0524300, lotjagi1g1v0391200, lotjagi2g1v0054100, lotjagi1g1v0749700

Component DDW (1):
lotjagi4g1v0415500

MapMan bin: Chromatin organisation > nucleosome remodeling > ISWI chromatin remodeling complexes > ISWI-CDD complex
Identifier: 12.4.2.4
Parent bin: Chromatin organisation > nucleosome remodeling > ISWI chromatin remodeling complexes
Child terms with annotated genes: Chromatin organisation > nucleosome remodeling > ISWI chromatin remodeling complexes > ISWI-CDD complex > component DDR (6); Chromatin organisation > nucleosome remodeling > ISWI chromatin remodeling complexes > ISWI-CDD complex > component DDW (1)
